# Arginine biosynthesis - Vibrio breoganii
KEGG pathway vbr00220
Organism: Vibrio breoganii (Prokaryotes > Bacteria > other Gammaproteobacteria > Vibrio)
The steps and any description are KEGG's general ones. This genome's genes are matched to them by orthology.
Class: Metabolism > Amino acid metabolism

[Ornithine biosynthesis, glutamate => ornithine (module M00028, complete in this genome)]
(1) L-Glutamate => N-Acetyl-L-glutamate. Acetyl-CoA + L-Glutamate <=> CoA + N-Acetyl-L-glutamate (R00259, EC 2.3.1.1). Catalysed by argininosuccinate lyase / amino-acid N-acetyltransferase: A6E01_01040; amino-acid N-acetyltransferase: A6E01_03050.
(2) N-Acetyl-L-glutamate => N-Acetyl-L-glutamate 5-phosphate. ATP + N-Acetyl-L-glutamate <=> ADP + N-Acetyl-L-glutamate 5-phosphate (R02649, EC 2.7.2.8). Catalysed by acetylglutamate kinase: A6E01_01030.
(3) N-Acetyl-L-glutamate 5-phosphate => N-Acetyl-L-glutamate 5-semialdehyde. N-Acetyl-L-glutamate 5-semialdehyde + Orthophosphate + NADP+ <=> N-Acetyl-L-glutamate 5-phosphate + NADPH + H+ (R03443, EC 1.2.1.38). Catalysed by N-acetyl-gamma-glutamyl-phosphate reductase: A6E01_01025.
(4) N-Acetyl-L-glutamate 5-semialdehyde => N-Acetylornithine. N-Acetylornithine + 2-Oxoglutarate <=> N-Acetyl-L-glutamate 5-semialdehyde + L-Glutamate (R02283, EC 2.6.1.11). Catalysed by acetylornithine/N-succinyldiaminopimelate aminotransferase: A6E01_01130.
(5) N-Acetylornithine => L-Ornithine. N-Acetylornithine + H2O <=> Acetate + L-Ornithine (R00669, EC 3.5.1.16). Catalysed by acetylornithine deacetylase: A6E01_01020.

[Arginine biosynthesis, ornithine => arginine (module M00844, complete in this genome)]
(1) Carbamoyl phosphate + L-Ornithine => L-Citrulline. Carbamoyl phosphate + L-Ornithine <=> Orthophosphate + L-Citrulline (R01398, EC 2.1.3.3). Catalysed by ornithine carbamoyltransferase: A6E01_11355.
(2) L-Citrulline + L-Aspartate => N-(L-Arginino)succinate. ATP + L-Citrulline + L-Aspartate <=> AMP + Diphosphate + N-(L-Arginino)succinate (R01954, EC 6.3.4.5). Catalysed by argininosuccinate synthase: A6E01_01035.
(3) N-(L-Arginino)succinate => L-Arginine + Fumarate. N-(L-Arginino)succinate <=> Fumarate + L-Arginine (R01086, EC 4.3.2.1). Catalysed by argininosuccinate lyase / amino-acid N-acetyltransferase: A6E01_01040.

[Ornithine-ammonia cycle (module M00978, partly present)]
(1) Ammonia => L-Glutamine. ATP + L-Glutamate + Ammonia <=> ADP + Orthophosphate + L-Glutamine (R00253, EC 6.3.1.2). Catalysed by glutamine synthetase: A6E01_00660, A6E01_17965, A6E01_17970.
(2) L-Glutamine => Carbamoyl phosphate. 2 ATP + L-Glutamine + HCO3- + H2O <=> 2 ADP + Orthophosphate + L-Glutamate + Carbamoyl phosphate (R00575, EC 6.3.5.5). Catalysed by carbamoyl-phosphate synthase large subunit: A6E01_02145; carbamoyl-phosphate synthase small subunit: A6E01_02140.
(3) Carbamoyl phosphate => L-Citrulline. Reaction R01398 (A6E01_11355), as in step 1 of module M00844.
(4) L-Citrulline => N-(L-Arginino)succinate. Reaction R01954 (A6E01_01035), as in step 2 of module M00844.
(5) N-(L-Arginino)succinate => L-Arginine. Reaction R01086 (A6E01_01040), as in step 3 of module M00844.
(6) L-Arginine => CO2 + Ammonia. Reaction R13308. No gene is listed for this step.

[Further reactions]
* N-Acetyl-L-citrulline => L-Citrulline. N-Acetyl-L-citrulline + H2O <=> Acetate + L-Citrulline (R09107, EC 3.5.1.16). Catalysed by acetylornithine deacetylase: A6E01_01020.
* L-Glutamate <=> Ammonia. L-Glutamate + NAD+ + H2O <=> 2-Oxoglutarate + Ammonia + NADH + H+ (R00243, EC 1.4.1.2). Catalysed by glutamate dehydrogenase: A6E01_06640.
* L-Arginine <=> L-Citrulline. L-Arginine + H2O <=> L-Citrulline + Ammonia (R00552, EC 3.5.3.6). Catalysed by arginine deiminase: A6E01_11350.
* L-Glutamine => Ammonia. L-Glutamine + H2O <=> L-Glutamate + Ammonia (R00256, EC 3.5.1.2, 6.3.5.5). Catalysed by glutaminase: A6E01_11110; carbamoyl-phosphate synthase large subunit: A6E01_02145; carbamoyl-phosphate synthase small subunit: A6E01_02140.
* Urea <=> Urea-1-carboxylate. ATP + Urea + HCO3- <=> ADP + Orthophosphate + Urea-1-carboxylate (R00774, EC 6.3.4.6). Catalysed by urea/guanidine carboxylase: A6E01_13620.
* Urea-1-carboxylate => CO2. Urea-1-carboxylate + H2O <=> 2 CO2 + 2 Ammonia (R00005, EC 3.5.1.54). Catalysed by allophanate hydrolase: A6E01_13625.
* 2-Oxoglutarate => L-Glutamate. L-Alanine + 2-Oxoglutarate <=> Pyruvate + L-Glutamate (R00258, EC 2.6.1.2). Catalysed by alanine-synthesizing transaminase: A6E01_03720.
* 2-Oxoglutarate => L-Glutamate. L-Aspartate + 2-Oxoglutarate <=> Oxaloacetate + L-Glutamate (R00355, EC 2.6.1.1). Catalysed by aspartate aminotransferase: A6E01_16095.

[Modules complete in this genome]
* Ornithine biosynthesis, glutamate => ornithine (M00028)
* Arginine biosynthesis, ornithine => arginine (M00844)
